Ribosome 30S subunit in Aulosira laxa NIES-50

Genome GCA_002368055.1 (Cyanobacteriota); 21 of 21 orthologous groups present.

- RpsA, Ribosomal protein S1 (COG0539): NIES50_38200 (BAZ75240.1, 338 aa), NIES50_44740 (BAZ75883.1, 300 aa)
- RpsB, Ribosomal protein S2 (COG0052): NIES50_22310 (BAZ73665.1, 264 aa)
- RpsC, Ribosomal protein S3 (COG0092): NIES50_03470 (BAZ71800.1, 253 aa)
- RpsD, Ribosomal protein S4 or related protein (COG0522): NIES50_30530 (BAZ74478.1, 202 aa)
- RpsE, Ribosomal protein S5 (COG0098): NIES50_03370 (BAZ71790.1, 175 aa)
- RpsF, Ribosomal protein S6 (COG0360): NIES50_16820 (BAZ73123.1, 108 aa)
- RpsG, Ribosomal protein S7 (COG0049): NIES50_29010 (BAZ74329.1, 156 aa)
- RpsH, Ribosomal protein S8 (COG0096): NIES50_03400 (BAZ71793.1, 133 aa)
- RpsI, Ribosomal protein S9 (COG0103): NIES50_03260 (BAZ71779.1, 139 aa)
- RpsJ, Ribosomal protein S10 (COG0051): NIES50_28980 (BAZ74326.1, 105 aa)
- RpsK, Ribosomal protein S11 (COG0100): NIES50_03310 (BAZ71784.1, 131 aa)
- RpsL, Ribosomal protein S12 (COG0048): NIES50_29020 (BAZ74330.1, 127 aa)
- RpsM, Ribosomal protein S13 (COG0099): NIES50_03320 (BAZ71785.1, 126 aa)
- RpsN, Ribosomal protein S14 (COG0199): NIES50_09880 (BAZ72434.1, 100 aa)
- RpsO, Ribosomal protein S15P/S13E (COG0184): NIES50_35620 (BAZ74982.1, 89 aa)
- RpsP, Ribosomal protein S16 (COG0228): NIES50_35930 (BAZ75013.1, 87 aa)
- RpsQ, Ribosomal protein S17 (COG0186): NIES50_03440 (BAZ71797.1, 83 aa)
- RpsR, Ribosomal protein S18 (COG0238): NIES50_66730 (BAZ78040.1, 71 aa)
- RpsS, Ribosomal protein S19 (COG0185): NIES50_03490 (BAZ71802.1, 92 aa)
- RpsT, Ribosomal protein S20 (COG0268): NIES50_34100 (BAZ74831.1, 98 aa)
- RpsU, Ribosomal protein S21 (COG0828): NIES50_01390 (BAZ71596.1, 59 aa), NIES50_35950 (BAZ75015.1, 58 aa), NIES50_51510 (BAZ76553.1, 62 aa), NIES50_66220 (BAZ77989.1, 64 aa)
